Organism: Halarcobacter anaerophilus. Proteins placed by automatic annotation (unreviewed entries).

Sub-pathway: (S)-lactate from pyruvate
Step 1 of 1: L-lactate dehydrogenase (EC 1.1.1.27). Genes: CRV06_08550 (A0A4Q0Y181)
  (S)-lactate + NAD(+) = pyruvate + NADH + H(+) [RHEA:23444]

Pathway: pyruvate fermentation to lactate (fermentation) in Halarcobacter anaerophilus.
